Target: FUBP1
Organism: Homo sapiens
Evidence: text mining, prediction, high-throughput screens or automatic expansion of pathway diagrams; not curated as such by hand
Identifier: Q96AE4
Protein name: Far upstream element-binding protein 1

Text-mined or predicted regulation:
CDK1 (Cyclin-dependent kinase 1) acts on FUBP1 [NetworKIN; PMID 17570479]
GSK3B (Glycogen synthase kinase-3 beta) acts on FUBP1 [NetworKIN; PMID 17570479]
INSR (Insulin receptor) acts on FUBP1 [NetworKIN; PMID 17570479]
MAPK8 (Mitogen-activated protein kinase 8) acts on FUBP1 [NetworKIN; PMID 17570479]
TP53 (Cellular tumor antigen p53) regulates transcription of FUBP1 [PAZAR, DoRothEA confidence D; PMID 21394211]
Transcription factors without a cited paper, each regulates transcription of FUBP1: BRCA1 [ENCODE-proximal]; CTCF, SOX2, SPI1, STAT1, TFAP2C [PAZAR, DoRothEA confidence D]; GLYR1, HMBOX1 [ReMap, DoRothEA confidence D]; ZBTB33 [ENCODE-proximal, HOCOMOCO, ReMap, DoRothEA confidence C]
Phosphorylation at Tyr58 by INSR [KEA; PMID 17570479]
Phosphorylation at Thr152 by GSK3B [KEA; PMID 17570479]; MAPK8 [KEA; PMID 17570479]; MAP3K7 [PhosphoNetworks]
Phosphorylation at Ser629 by CDK1 [KEA; PMID 17570479]; MAPK8 [KEA; PMID 17570479]